Proline degradation in Halopenitus persicus CBA1233

Genome GCF_002355635.1 (Euryarchaeota); 2 of 2 orthologous groups present.

- AdhE, Succinate-semialdehyde dehydrogenase (COG1012; EC 1.2.1.16): CPZ00_RS00370 (WP_096388859.1, 506 aa), CPZ00_RS03620 (WP_096389672.1, 491 aa), CPZ00_RS04050 (WP_096389749.1, 453 aa), CPZ00_RS04065 (WP_172861775.1, 502 aa), CPZ00_RS07000 (WP_096390246.1, 483 aa), CPZ00_RS07240 (WP_096390290.1, 483 aa), CPZ00_RS07640 (WP_157744208.1, 475 aa), CPZ00_RS07715 (WP_269845460.1, 466 aa), CPZ00_RS08300 (WP_096390464.1, 499 aa), CPZ00_RS11670 (WP_199243355.1, 495 aa), CPZ00_RS12490 (WP_096391174.1, 503 aa), CPZ00_RS14885 (WP_233255194.1, 398 aa)
  (1) succinate semialdehyde + NADP(+) + H2O = succinate + NADPH + 2 H(+). (2) succinate semialdehyde + NAD(+) + H2O = succinate + NADH + 2 H(+)
- PutA, Proline dehydrogenase (COG0506; EC 1.5.5.2): CPZ00_RS08950 (WP_096390575.1, 279 aa)
  L-proline + a quinone = (S)-1-pyrroline-5-carboxylate + a quinol + H(+)
